Galactose metabolism in Limosilactobacillus equigenerosi DSM 18793 = JCM 14505

Class: Carbohydrate metabolism. Proteins placed by automatic annotation (unreviewed entries).

Member: galactokinase (EC 2.7.1.6). Genes: galK (FC21_GL001142, A0A0R1UPG8)
  alpha-D-galactose + ATP = alpha-D-galactose 1-phosphate + ADP + H(+) [RHEA:13553]
Member: UDP-glucose--hexose-1-phosphate uridylyltransferase (EC 2.7.7.12). Genes: galT (FC21_GL001141, A0A0R1UW28)
  alpha-D-galactose 1-phosphate + UDP-alpha-D-glucose = alpha-D-glucose 1-phosphate + UDP-alpha-D-galactose [RHEA:13989]
Member: UDP-glucose 4-epimerase (EC 5.1.3.2). Genes: FC21_GL000998 (A0A0R1UTI3)
  UDP-alpha-D-glucose = UDP-alpha-D-galactose [RHEA:22168]
